Organism: Cajanus cajan
Source: PlantRegMap
Method: promoter motif matches that lie in conserved elements or pass the FunTFBS conservation filter

Targets with a functional binding site (FunTFBS) (24):
C.cajan_04004, C.cajan_12076, C.cajan_34267, C.cajan_18873, C.cajan_10962, C.cajan_36042, C.cajan_27292, C.cajan_01681, C.cajan_04010, C.cajan_11083, C.cajan_38074, C.cajan_29793, C.cajan_04520, C.cajan_12980, C.cajan_07466, C.cajan_15180, C.cajan_21680, C.cajan_32081, C.cajan_20143, C.cajan_11719, C.cajan_28918, C.cajan_20474, C.cajan_14597, C.cajan_46489

Targets with a motif in a conserved element (200):
C.cajan_25904, C.cajan_39263, C.cajan_00390, C.cajan_38876, C.cajan_03534, C.cajan_34764, C.cajan_27397, C.cajan_13635, C.cajan_22517, C.cajan_40871, C.cajan_01005, C.cajan_34565, C.cajan_07031, C.cajan_36398, C.cajan_16745, C.cajan_40453, C.cajan_25851, C.cajan_23502, C.cajan_36067, C.cajan_13084, C.cajan_22029, C.cajan_36127, C.cajan_09659, C.cajan_09495, C.cajan_34784,
C.cajan_30931, C.cajan_07512, C.cajan_13624, C.cajan_22435, C.cajan_17073, C.cajan_43952, C.cajan_10711, C.cajan_40644, C.cajan_01760, C.cajan_09368, C.cajan_41346, C.cajan_35881, C.cajan_32506, C.cajan_11788, C.cajan_00680, C.cajan_15156, C.cajan_08897, C.cajan_12526, C.cajan_14383, C.cajan_41379, C.cajan_00553, C.cajan_19341, C.cajan_12985, C.cajan_03109, C.cajan_04094,
C.cajan_00576, C.cajan_21451, C.cajan_30167, C.cajan_27975, C.cajan_22976, C.cajan_38535, C.cajan_19251, C.cajan_25446, C.cajan_39059, C.cajan_00325, C.cajan_24396, C.cajan_24684, C.cajan_09648, C.cajan_22535, C.cajan_22862, C.cajan_38901, C.cajan_22858, C.cajan_35232, C.cajan_24194, C.cajan_40875, C.cajan_15091, C.cajan_08483, C.cajan_01934, C.cajan_32186, C.cajan_38030,
C.cajan_02974, C.cajan_20753, C.cajan_18985, C.cajan_13650, C.cajan_38148, C.cajan_18078, C.cajan_43039, C.cajan_01143, C.cajan_13995, C.cajan_39138, C.cajan_14592, C.cajan_22439, C.cajan_25129, C.cajan_24845, C.cajan_06291, C.cajan_04863, C.cajan_44519, C.cajan_10706, C.cajan_42970, C.cajan_28794, C.cajan_20505, C.cajan_02593, C.cajan_35494, C.cajan_36182, C.cajan_26200,
C.cajan_05266, C.cajan_23157, C.cajan_15585, C.cajan_15921, C.cajan_09145, C.cajan_31253, C.cajan_03771, C.cajan_18275, C.cajan_25460, C.cajan_17016, C.cajan_33424, C.cajan_30329, C.cajan_05237, C.cajan_01446, C.cajan_08059, C.cajan_29209, C.cajan_13244, C.cajan_07095, C.cajan_34081, C.cajan_20131, C.cajan_25026, C.cajan_12270, C.cajan_26929, C.cajan_27668, C.cajan_25697,
C.cajan_28038, C.cajan_19653, C.cajan_24020, C.cajan_24711, C.cajan_26851, C.cajan_24355, C.cajan_04305, C.cajan_35463, C.cajan_23171, C.cajan_23030, C.cajan_23059, C.cajan_41100, C.cajan_29774, C.cajan_20837, C.cajan_38913, C.cajan_09569, C.cajan_22464, C.cajan_00377, C.cajan_38484, C.cajan_37387, C.cajan_21434, C.cajan_16056, C.cajan_35451, C.cajan_08486, C.cajan_32386,
C.cajan_30334, C.cajan_22873, C.cajan_27113, C.cajan_29959, C.cajan_05296, C.cajan_38678, C.cajan_45738, C.cajan_16722, C.cajan_35797, C.cajan_12585, C.cajan_20988, C.cajan_41470, C.cajan_34662, C.cajan_11082, C.cajan_08202, C.cajan_22161, C.cajan_19591, C.cajan_14031, C.cajan_18365, C.cajan_18746, C.cajan_45444, C.cajan_31769, C.cajan_10712, C.cajan_12503, C.cajan_41971,
C.cajan_25148, C.cajan_12321, C.cajan_43040, C.cajan_23413, C.cajan_11047, C.cajan_39921, C.cajan_30706, C.cajan_37453, C.cajan_00073, C.cajan_29708, C.cajan_25048, C.cajan_24381, C.cajan_27237, C.cajan_13965, C.cajan_14375, C.cajan_20545, C.cajan_41473, C.cajan_01673, C.cajan_32530, C.cajan_05984, C.cajan_47902, C.cajan_18581, C.cajan_38912, C.cajan_29010, C.cajan_30557

Regulon: C.cajan_10906 targets
